Kluyveromyces_marxianus (Yeast-Species-GEMs, models): Glycine, serine and threonine metabolism
Organism: Kluyveromyces marxianus
46 reactions and 32 genes.

1. 4-hydroxy-L-threonine synthase (r_0069), EC 4.2.3.1
   4-(phosphonooxy)-L-threonine + H2O => 4-hydroxy-L-threonine + phosphate  (cytoplasm)
   Genes: THR4 [W0TAG0_KLUMD]
   KEGG R05086; MetaNetX MNXR95024

2. alanine glyoxylate aminotransferase (r_0156), EC 2.6.1.44
   glyoxylate + L-alanine => L-glycine + pyruvate  (cytoplasm)
   Genes: AGX1 [W0T562_KLUMD]
   KEGG R00369; MetaNetX MNXR95618

3. glycine hydroxymethyltransferase (r_0502), EC 2.1.2.1
   L-serine + THF <=> 5,10-methylenetetrahydrofolate + H2O + L-glycine  (cytoplasm)
   Genes: SHM2 [YLR058C]
   KEGG R00945; MetaNetX MNXR100142

4. aspartate kinase (r_0215), EC 2.7.2.4
   ATP + L-aspartate => 4-phospho-L-aspartate + ADP  (cytoplasm)
   Genes: HOM3 [W0TC56_KLUMD]
   KEGG R00480; MetaNetX MNXR96085

5. aspartate-semialdehyde dehydrogenase (r_0219), EC 1.2.1.11
   4-phospho-L-aspartate + H+ + NADPH => L-aspartate 4-semialdehyde + NADP(+) + phosphate  (cytoplasm)
   Genes: HOM2 [W0TBX9_KLUMD]
   KEGG R02291; MetaNetX MNXR96039

6. homoserine dehydrogenase (NADH) (r_0546), EC 1.1.1.3
   H+ + L-aspartate 4-semialdehyde + NADH => L-homoserine + NAD  (cytoplasm)
   Genes: HOM6 [W0TEI5_KLUMD]
   KEGG R01775; MetaNetX MNXR100734

7. homoserine kinase (r_0548), EC 2.7.1.39
   ATP + L-homoserine => ADP + H+ + O-phospho-L-homoserine  (cytoplasm)
   Genes: THR1 [W0T8X3_KLUMD]
   KEGG R01771; MetaNetX MNXR100737

8. threonine synthase (r_1041), EC 4.2.3.1
   H2O + O-phospho-L-homoserine => L-threonine + phosphate  (cytoplasm)
   Genes: THR4 [W0TAG0_KLUMD]
   KEGG R01466; MetaNetX MNXR104846

9. L-threonine deaminase (r_0692), EC 4.3.1.17, 4.3.1.19
   L-threonine => 2-oxobutanoate + ammonium  (cytoplasm)
   Genes: CHA1 [W0T6Q1_KLUMD]
   MetaNetX MNXR104714

10. threonine aldolase (r_1040), EC 4.1.2.48
   L-threonine => acetaldehyde + L-glycine  (cytoplasm)
   Genes: GLY1 [W0T828_KLUMD]
   KEGG R00751; MetaNetX MNXR104833

11. homoserine dehydrogenase (NADP) (r_0547), EC 1.1.1.3
   H+ + L-aspartate 4-semialdehyde + NADPH => L-homoserine + NADP(+)  (cytoplasm)
   Genes: HOM6 [W0TEI5_KLUMD]
   KEGG R01775; MetaNetX MNXR100734

12. L-allo-threonine dehydrogenase (r_0676), EC 1.1.1.381
   L-allothreonine + NADP(+) <=> H+ + L-2-amino-3-oxobutanoate + NADPH  (cytoplasm)
   Genes: YMR226C [W0TC15_KLUMD]
   MetaNetX MNXR96121

13. L-serine dehydrogenase (r_0690), EC 1.1.1.381
   L-serine + NADP(+) => H+ + L-alpha-formylglycine + NADPH  (cytoplasm)
   Genes: YMR226C [W0TC15_KLUMD]
   KEGG R06126; MetaNetX MNXR101242

14. diphosphoglyceromutase (r_0356), EC 5.4.2.11
   1,3-bisphospho-D-glycerate <=> 2,3-bisphospho-D-glyceric acid + H+  (cytoplasm)
   Genes: GPM1 [W0T6W1_KLUMD]
   KEGG R01662; MetaNetX MNXR107112

15. glycine hydroxymethyltransferase (r_0503), EC 2.1.2.1
   L-serine + THF <=> 5,10-methylenetetrahydrofolate + H2O + L-glycine  (mitochondrion)
   Genes: SHM1 [W0TF11_KLUMD]
   KEGG R00945; MetaNetX MNXR100142

16. 5-aminolevulinate synthase (r_0081), EC 2.3.1.37
   H+ + L-glycine + succinyl-CoA => 5-aminolevulinate + CO2 + CoA  (mitochondrion)
   Genes: HEM1 [W0T8W7_KLUMD]
   KEGG R00830; MetaNetX MNXR95695

17. glycine cleavage system (r_0501), EC 1.4.4.2, 1.8.1.4, 2.1.2.10
   L-glycine + NAD + THF => 5,10-methylenetetrahydrofolate + ammonium + CO2 + NADH  (mitochondrion)
   Genes: GCV3 [W0TCR3_KLUMD] and GCV1 [W0TBW1_KLUMD] and LPD1 [W0TFW6_KLUMD] and GCV2 [W0TD64_KLUMD]

18. glycine-cleavage complex (lipoamide) (r_0504), EC 1.4.4.2, 1.8.1.4, 2.1.2.10
   H+ + L-glycine + lipoamide => CO2 + S(8)-aminomethyldihydrolipoamide  (mitochondrion)
   Genes: GCV3 [W0TCR3_KLUMD] and GCV1 [W0TBW1_KLUMD] and LPD1 [W0TFW6_KLUMD] and GCV2 [W0TD64_KLUMD]
   MetaNetX MNXR100065

19. glycine-cleavage system (lipoamide) (r_0509), EC 1.4.4.2, 1.8.1.4, 2.1.2.10
   S(8)-aminomethyldihydrolipoamide + THF => 5,10-methylenetetrahydrofolate + ammonium + dihydrolipoamide  (mitochondrion)
   Genes: GCV3 [W0TCR3_KLUMD] and GCV1 [W0TBW1_KLUMD] and LPD1 [W0TFW6_KLUMD] and GCV2 [W0TD64_KLUMD]

20. glycine-cleavage complex (lipoamide) (r_0505), EC 1.2.4.2, 1.4.4.2, 1.8.1.4, 2.1.2.10, 2.3.1.61
   dihydrolipoamide + NAD => H+ + lipoamide + NADH  (mitochondrion)
   Genes: (GCV3 [W0TCR3_KLUMD] and GCV1 [W0TBW1_KLUMD] and LPD1 [W0TFW6_KLUMD] and GCV2 [W0TD64_KLUMD]) or (KGD2 [W0TBX1_KLUMD] and LPD1 [W0TFW6_KLUMD] and KGD1 [W0TDY2_KLUMD])
   KEGG R01698; MetaNetX MNXR100066

21. oxoglutarate dehydrogenase (lipoamide) (r_0832), EC 1.2.4.2, 1.8.1.4, 2.3.1.61
   2-oxoglutarate + H+ + lipoamide => CO2 + S(8)-succinyldihydrolipoamide  (mitochondrion)
   Genes: KGD2 [W0TBX1_KLUMD] and LPD1 [W0TFW6_KLUMD] and KGD1 [W0TDY2_KLUMD]
   MetaNetX MNXR95657

22. oxoglutarate dehydrogenase (dihydrolipoamide S-succinyltransferase) (r_0831), EC 1.2.4.2, 1.8.1.4, 2.3.1.61
   CoA + S(8)-succinyldihydrolipoamide => dihydrolipoamide + succinyl-CoA  (mitochondrion)
   Genes: KGD2 [W0TBX1_KLUMD] and LPD1 [W0TFW6_KLUMD] and KGD1 [W0TDY2_KLUMD]
   MetaNetX MNXR95656

23. glycine-cleavage complex (lipoylprotein) (r_0506), EC 1.4.4.2, 1.8.1.4, 2.1.2.10
   H+ + L-glycine + lipoylprotein => CO2 + S(8)-aminomethyldihydrolipoylprotein  (mitochondrion)
   Genes: GCV3 [W0TCR3_KLUMD] and GCV1 [W0TBW1_KLUMD] and LPD1 [W0TFW6_KLUMD] and GCV2 [W0TD64_KLUMD]
   KEGG R03425; MetaNetX MNXR100067

24. glycine-cleavage complex (lipoylprotein) (r_0507), EC 1.4.4.2, 1.8.1.4, 2.1.2.10
   S(8)-aminomethyldihydrolipoylprotein + THF => 5,10-methylenetetrahydrofolate + ammonium + dihydrolipoylprotein  (mitochondrion)
   Genes: GCV3 [W0TCR3_KLUMD] and GCV1 [W0TBW1_KLUMD] and LPD1 [W0TFW6_KLUMD] and GCV2 [W0TD64_KLUMD]

25. glycine-cleavage complex (lipoylprotein) (r_0508), EC 1.4.4.2, 1.8.1.4, 2.1.2.10
   dihydrolipoylprotein + NAD => H+ + lipoylprotein + NADH  (mitochondrion)
   Genes: GCV3 [W0TCR3_KLUMD] and GCV1 [W0TBW1_KLUMD] and LPD1 [W0TFW6_KLUMD] and GCV2 [W0TD64_KLUMD]
   KEGG R03815; MetaNetX MNXR100069

26. L-allo-threonine aldolase (r_0675), EC 4.1.2.48
   L-allothreonine => acetaldehyde + L-glycine  (cytoplasm)
   Genes: GLY1 [W0T828_KLUMD]
   KEGG R06171; MetaNetX MNXR104834

27. L-threonine deaminase (r_0693), EC 4.3.1.19
   L-threonine => 2-oxobutanoate + ammonium  (mitochondrion)
   Genes: ILV1 [W0TDS0_KLUMD]
   MetaNetX MNXR104714

28. phosphoglycerate dehydrogenase (r_0891), EC 1.1.1.399, 1.1.1.95
   3-phosphonato-D-glycerate(3-) + NAD => 3-phospho-hydroxypyruvate + H+ + NADH  (cytoplasm)
   Genes: SER3 [YER081W] or SER33 [W0T830_KLUMD]
   KEGG R01513; MetaNetX MNXR102527

29. phosphoserine transaminase (r_0918), EC 2.6.1.52
   3-phospho-hydroxypyruvate + L-glutamate => 2-oxoglutarate + 3-phospho-serine  (cytoplasm)
   Genes: SER1 [W0T2P5_KLUMD]
   KEGG R04173; MetaNetX MNXR103225

30. phosphoserine phosphatase (L-serine) (r_0917), EC 3.1.3.3
   3-phospho-serine + H2O => L-serine + phosphate  (cytoplasm)
   Genes: SER2 [W0TGZ0_KLUMD]
   KEGG R00582; MetaNetX MNXR103260

31. cystathionine beta-synthase (r_0309), EC 4.2.1.22
   L-homocysteine + L-serine => H2O + L-cystathionine  (cytoplasm)
   Genes: CYS4 [W0T7F7_KLUMD]
   KEGG R01290; MetaNetX MNXR97019

32. cystathionine g-lyase (r_0310), EC 4.4.1.1
   H2O + L-cystathionine => 2-oxobutanoate + ammonium + L-cysteine  (cytoplasm)
   Genes: CYS3 [W0T5D8_KLUMD]
   MetaNetX MNXR97012

33. O-succinylhomoserine lyase (L-cysteine) (r_0815), EC 4.4.1.1
   L-cysteine + O-succinyl-L-homoserine <=> H+ + L-cystathionine + succinate  (cytoplasm)
   Genes: YLL058W or YML082W [W0TEK2_KLUMD] or CYS3 [W0T5D8_KLUMD]
   KEGG R03260; MetaNetX MNXR104380

34. L-serine deaminase (r_0689), EC 4.3.1.17, 4.3.1.19
   L-serine => ammonium + pyruvate  (cytoplasm)
   Genes: CHA1 [W0T6Q1_KLUMD]
   MetaNetX MNXR104339

35. tryptophan synthase (indoleglycerol phosphate) (r_1055), EC 4.2.1.20
   1-C-(indol-3-yl)glycerol 3-phosphate + L-serine => glyceraldehyde 3-phosphate + H2O + L-tryptophan  (cytoplasm)
   Genes: TRP5 [W0T8T6_KLUMD]
   MetaNetX MNXR132685

36. phosphoglycerate mutase (r_0893), EC 5.4.2.11
   3-phosphonato-D-glycerate(3-) <=> 2-phospho-D-glyceric acid  (cytoplasm)
   Genes: YOR283W [W0T550_KLUMD] or GPM1 [W0T6W1_KLUMD]
   KEGG R01518; MetaNetX MNXR102547

37. tetrahydrofolate aminomethyltransferase (r_1030), EC 1.4.4.2, 1.8.1.4, 2.1.2.10
   5,10-methenyl-THF + H2O => 5-formyltetrahydrofolic acid + H+  (mitochondrion)
   Genes: GCV3 [W0TCR3_KLUMD] and GCV1 [W0TBW1_KLUMD] and LPD1 [W0TFW6_KLUMD] and GCV2 [W0TD64_KLUMD]
   MetaNetX MNXR99614

38. sedoheptulose bisphosphatase (r_2126), EC 3.1.3.37
   sedoheptulose 1,7-bisphosphate => phosphate + sedoheptulose 7-phosphate  (cytoplasm)
   Genes: SHB17 [W0TD95_KLUMD]
   KEGG R01845; MetaNetX MNXR104279

39. PS synthase (1-16:0, 2-16:1), ER membrane (r_2446), EC 2.7.8.8
   CDP-diacylglycerol (1-16:0, 2-16:1) + L-serine => H+ + CMP + phosphatidyl-L-serine (1-16:0, 2-16:1)  (endoplasmic reticulum membrane)
   Genes: CHO1 [W0T5M1_KLUMD]

40. PS synthase (1-16:1, 2-16:1), ER membrane (r_2447), EC 2.7.8.8
   CDP-diacylglycerol (1-16:1, 2-16:1) + L-serine => H+ + CMP + phosphatidyl-L-serine (1-16:1, 2-16:1)  (endoplasmic reticulum membrane)
   Genes: CHO1 [W0T5M1_KLUMD]

41. PS synthase (1-18:0, 2-16:1), ER membrane (r_2448), EC 2.7.8.8
   CDP-diacylglycerol (1-18:0, 2-16:1) + L-serine => H+ + CMP + phosphatidyl-L-serine (1-18:0, 2-16:1)  (endoplasmic reticulum membrane)
   Genes: CHO1 [W0T5M1_KLUMD]

42. PS synthase (1-18:1, 2-16:1), ER membrane (r_2449), EC 2.7.8.8
   CDP-diacylglycerol (1-18:1, 2-16:1) + L-serine => H+ + CMP + phosphatidyl-L-serine (1-18:1, 2-16:1)  (endoplasmic reticulum membrane)
   Genes: CHO1 [W0T5M1_KLUMD]

43. PS synthase (1-16:0, 2-18:1), ER membrane (r_2450), EC 2.7.8.8
   CDP-diacylglycerol (1-16:0, 2-18:1) + L-serine => H+ + CMP + phosphatidyl-L-serine (1-16:0, 2-18:1)  (endoplasmic reticulum membrane)
   Genes: CHO1 [W0T5M1_KLUMD]

44. PS synthase (1-16:1, 2-18:1), ER membrane (r_2451), EC 2.7.8.8
   CDP-diacylglycerol (1-16:1, 2-18:1) + L-serine => H+ + CMP + phosphatidyl-L-serine (1-16:1, 2-18:1)  (endoplasmic reticulum membrane)
   Genes: CHO1 [W0T5M1_KLUMD]

45. PS synthase (1-18:0, 2-18:1), ER membrane (r_2452), EC 2.7.8.8
   CDP-diacylglycerol (1-18:0, 2-18:1) + L-serine => H+ + CMP + phosphatidyl-L-serine (1-18:0, 2-18:1)  (endoplasmic reticulum membrane)
   Genes: CHO1 [W0T5M1_KLUMD]

46. PS synthase (1-18:1, 2-18:1), ER membrane (r_2453), EC 2.7.8.8
   CDP-diacylglycerol (1-18:1, 2-18:1) + L-serine => H+ + CMP + phosphatidyl-L-serine (1-18:1, 2-18:1)  (endoplasmic reticulum membrane)
   Genes: CHO1 [W0T5M1_KLUMD]